CDP-diacylglycerol biosynthesis in Psychrobacillus soli

Class: Phospholipid metabolism. Proteins placed by automatic annotation (unreviewed entries).

Sub-pathway: CDP-diacylglycerol from sn-glycerol 3-phosphate
Step 3 of 3: phosphatidate cytidylyltransferase (EC 2.7.7.41). Genes: FG383_18145 (A0A544SPY0)
  a 1,2-diacyl-sn-glycero-3-phosphate + CTP + H(+) = a CDP-1,2-diacyl-sn-glycerol + diphosphate [RHEA:16229]
